Organism: Mus musculus (translated from human by orthology)
Evidence: text mining, prediction, high-throughput screens or automatic expansion of pathway diagrams; not curated as such by hand

Text-mined or predicted regulation:
- Transcription factors without a cited paper, each regulates transcription of [this gene product]: Cebpa, Ctcf, E2f4, Egr1, Ets1, Fos, Foxa1, Hnf4a, Tfap2c, Znf263 [PAZAR, DoRothEA confidence D]; Elf1 [ENCODE-proximal]; Ep300 [ENCODE-distal]; Nfya, Nfyb, Usf1, Usf2 [ReMap, DoRothEA confidence D]

Target: Man2b2
Identifier: O54782
Protein name: Epididymis-specific alpha-mannosidase